3-deoxy-D-manno-octulosonate biosynthesis in Brucella pseudogrignonensis

Class: Carbohydrate biosynthesis. Proteins placed by automatic annotation (unreviewed entries).

Sub-pathway: 3-deoxy-D-manno-octulosonate from D-ribulose 5-phosphate
Step 2 of 3: 3-deoxy-8-phosphooctulonate synthase (EC 2.5.1.55). Genes: kdsA (CEV34_0161, A0A256GVT9)
  D-arabinose 5-phosphate + phosphoenolpyruvate + H2O = 3-deoxy-alpha-D-manno-2-octulosonate-8-phosphate + phosphate [RHEA:14053]
